Pathway: Peroxisome - Rickettsia montanensis
KEGG pathway rmo04146
Organism: Rickettsia montanensis (Prokaryotes > Bacteria > Alphaproteobacteria > Rickettsia)
Projected from a reference pathway through KEGG orthologs, so not all of it need apply to this organism.
Class: Cellular Processes > Transport and catabolism

Genes:
- MCI_05965: isocitrate dehydrogenase [K00031; EC 1.1.1.42]
- MCI_00515: superoxide dismutase [K04564; EC 1.15.1.1]
